Amino acid metabolism > degradation > proline > delta-1-pyrroline-5-carboxylate dehydrogenase
Salvia bowleyana, MapMan bin assignment (PLAZA 5.0)

Identifier: 4.2.3.2
Parent bin: Amino acid metabolism > degradation > proline

Genes assigned to this bin (2):
- SalBow5G0936
- SalBow5G1952
